Isoprenoid biosynthesis in Candidatus Arsenophonus lipoptenae CB

Genome GCF_001534665.1 (Gammaproteobacteria); 8 of 18 orthologous groups present.

- GpsA, Glycerol-3-phosphate dehydrogenase (COG0240; EC 1.1.1.94): AUT07_RS00695 (WP_066282821.1, 341 aa)
  (1) sn-glycerol 3-phosphate + NAD(+) = dihydroxyacetone phosphate + NADH + H(+). (2) sn-glycerol 3-phosphate + NADP(+) = dihydroxyacetone phosphate + NADPH + H(+)
- Dxr, 1-deoxy-D-xylulose 5-phosphate reductoisomerase (COG0743; EC 1.1.1.267): AUT07_RS00110 (WP_066282532.1, 400 aa)
  2-C-methyl-D-erythritol 4-phosphate + NADP(+) = 1-deoxy-D-xylulose 5-phosphate + NADPH + H(+)
- IspA, Geranylgeranyl pyrophosphate synthase (COG0142; EC 2.5.1.10): AUT07_RS01220 (WP_066283105.1, 306 aa), AUT07_RS03070 (WP_066283989.1, 323 aa)
  isopentenyl diphosphate + (2E)-geranyl diphosphate = (2E,6E)-farnesyl diphosphate + diphosphate
- IspD, 2-C-methyl-D-erythritol 4-phosphate cytidylyltransferase (COG1211; EC 2.7.7.60): AUT07_RS02580 (WP_236860969.1, 238 aa)
  2-C-methyl-D-erythritol 4-phosphate + CTP + H(+) = 4-CDP-2-C-methyl-D-erythritol + diphosphate
- IspE, 4-diphosphocytidyl-2-C-methyl-D-erythritol 2-phosphate synthase (COG1947; EC 2.7.1.148): AUT07_RS02635 (WP_066283783.1, 288 aa)
  4-CDP-2-C-methyl-D-erythritol + ATP = 4-CDP-2-C-methyl-D-erythritol 2-phosphate + ADP + H(+)
- IspF, 2-C-methyl-D-erythritol 2,4-cyclodiphosphate synthase (COG0245; EC 4.6.1.12): AUT07_RS02585 (WP_066283769.1, 159 aa)
  4-CDP-2-C-methyl-D-erythritol 2-phosphate = 2-C-methyl-D-erythritol 2,4-cyclic diphosphate + CMP
- IspG, 4-hydroxy-3-methylbut-2-enyl diphosphate synthase IspG/GcpE (COG0821; EC 1.17.7.1;EC 1.17.7.3): AUT07_RS00575 (WP_066282757.1, 373 aa)
  (2E)-4-hydroxy-3-methylbut-2-enyl diphosphate + 2 oxidized [2Fe-2S]-[ferredoxin] + H2O = 2-C-methyl-D-erythritol 2,4-cyclic diphosphate + 2 reduced [2Fe-2S]-[ferredoxin] + H(+); (2E)-4-hydroxy-3-methylbut-2-enyl diphosphate + oxidized [flavodoxin] + H2O + 2 H(+) = 2-C-methyl-D-erythritol 2,4-cyclic diphosphate + reduced [flavodoxin]
- IspH, 4-Hydroxy-3-methylbut-2-enyl diphosphate reductase IspH (COG0761; EC 1.17.7.4): AUT07_RS01310 (WP_066283150.1, 313 aa)
  (1) isopentenyl diphosphate + 2 oxidized [2Fe-2S]-[ferredoxin] + H2O = (2E)-4-hydroxy-3-methylbut-2-enyl diphosphate + 2 reduced [2Fe-2S]-[ferredoxin] + 2 H(+). (2) dimethylallyl diphosphate + 2 oxidized [2Fe-2S]-[ferredoxin] + H2O = (2E)-4-hydroxy-3-methylbut-2-enyl diphosphate + 2 reduced [2Fe-2S]-[ferredoxin] + 2 H(+)
Not found in this genome: GlpA (COG0578), DAK1 (COG2376), GldA (COG0371), PksG (COG3425), HMG1 (COG1257), ERG12 (COG1577), ERG8 (COG3890), MVD1 (COG3407), Idi (COG1443), LldD (COG1304)
